Citric Acid Cycle in Corynebacterium genitalium ATCC 33030
Subsystem of EMBL GEMs Corynebacterium genitalium ATCC 33030, a genome-scale metabolic model of Corynebacterium genitalium ATCC 33030. It holds 9 reactions and 9 genes.
The model file names no subsystems; reactions are grouped by the subsystem or pathway that their identifiers have in BiGG, VMH, KEGG or MetaCyc, so a group may be only a fragment of its pathway.

reaction | equation | compartment | EC | gene rule | PMID
Oxoglutarate dehydrogenase (dihydrolipoamide S-succinyltransferase) | CoA + S Succinyldihydrolipoamide → Succinyl-CoA + Dihydrolipoamide | cytosol | 2.3.1.61 | WP_005289482.1 | -
Fumarase | Fumarate + H2O ⇌ L-Malate | cytosol | 4.2.1.2 | WP_040423797.1 | -
Malate dehydrogenase | L-Malate + NAD+ ⇌ H+ + NADH + Oxaloacetate | cytosol | 1.1.1.37 | WP_005289103.1 | -
Citrate synthase | Acetyl-CoA + H2O + Oxaloacetate → Citrate + CoA + H+ | cytosol | 2.3.3.3 | WP_005291444.1 or WP_083770214.1 | -
Aconitase | Citrate ⇌ Isocitrate | cytosol | 4.2.1.3 | WP_005290103.1 | -
Isocitrate dehydrogenase (NADP) | Isocitrate + NADP+ ⇌ 2-Oxoglutarate + CO2 + NADPH | cytosol | 1.1.1.42 | WP_005286416.1 | -
2 oxoglutarate decarboxylase | 2-Oxoglutarate + H+ → CO2 + Succinic semialdehyde | cytosol | 4.1.1.71 | WP_005290740.1 | -
Malate dehydrogenase (ubiquinone 8 as acceptor) | L-Malate + Ubiquinone-8 → Oxaloacetate + Ubiquinol-8 | cytosol | - | WP_005289707.1 | -
Malate dehydrogenase (menaquinone 8 as acceptor) | L-Malate + Menaquinone 8 → Menaquinol 8 + Oxaloacetate | cytosol | - | WP_005289707.1 | -

Genes: WP_005290103.1, WP_005289482.1, WP_005291444.1, WP_083770214.1, WP_040423797.1, WP_005286416.1, WP_005289103.1, WP_005289707.1, WP_005290740.1